Peptidoglycan biosynthesis in Phormidesmis priestleyi ULC007

Class: Cell wall biogenesis. Proteins placed by automatic annotation (unreviewed entries).

Member: D-alanine--D-alanine ligase (EC 6.3.2.4). Genes: ddl (C7B65_22935, A0A2T1D6D4)
  2 D-alanine + ATP = D-alanyl-D-alanine + ADP + phosphate + H(+) [RHEA:11224]
Member: UDP-N-acetylmuramate dehydrogenase (EC 1.3.1.98). Genes: murB (C7B65_10630, A0A2T1DGV6)
  UDP-N-acetyl-alpha-D-muramate + NADP(+) = UDP-N-acetyl-3-O-(1-carboxyvinyl)-alpha-D-glucosamine + NADPH + H(+) [RHEA:12248]
Member: glutamate racemase (EC 5.1.1.3). Genes: murI (C7B65_23090, A0A2T1D605)
  L-glutamate = D-glutamate [RHEA:12813]
Member: UDP-N-acetylmuramoyl-L-alanine--D-glutamate ligase (EC 6.3.2.9). Genes: murD (C7B65_16320, A0A2T1DC95)
  UDP-N-acetyl-alpha-D-muramoyl-L-alanine + D-glutamate + ATP = UDP-N-acetyl-alpha-D-muramoyl-L-alanyl-D-glutamate + ADP + phosphate + H(+) [RHEA:16429]
Member: UDP-N-acetylglucosamine 1-carboxyvinyltransferase (EC 2.5.1.7). Genes: murA (C7B65_07105, A0A2T1DJR2)
  phosphoenolpyruvate + UDP-N-acetyl-alpha-D-glucosamine = UDP-N-acetyl-3-O-(1-carboxyvinyl)-alpha-D-glucosamine + phosphate [RHEA:18681]
Member: UDP-N-acetylmuramate--L-alanine ligase (EC 6.3.2.8). Genes: murC (C7B65_10625, A0A2T1DGY0)
  UDP-N-acetyl-alpha-D-muramate + L-alanine + ATP = UDP-N-acetyl-alpha-D-muramoyl-L-alanine + ADP + phosphate + H(+) [RHEA:23372]
Member: UDP-N-acetylmuramoyl-L-alanyl-D-glutamate--2,6-diaminopimelate ligase (EC 6.3.2.13). Genes: murE (C7B65_20505, A0A2T1D8S7)
  UDP-N-acetyl-alpha-D-muramoyl-L-alanyl-D-glutamate + meso-2,6-diaminopimelate + ATP = UDP-N-acetyl-alpha-D-muramoyl-L-alanyl-gamma-D-glutamyl-meso-2,6-diaminopimelate + ADP + phosphate + H(+) [RHEA:23676]
Member: peptidoglycan glycosyltransferase (EC 2.4.99.28). Genes: rodA (C7B65_22840, A0A2T1D6K9)
  [GlcNAc-(1->4)-Mur2Ac(oyl-L-Ala-gamma-D-Glu-L-Lys-D-Ala-D-Ala)](n)-di-trans,octa-cis-undecaprenyl diphosphate + beta-D-GlcNAc-(1->4)-Mur2Ac(oyl-L-Ala-gamma-D-Glu-L-Lys-D-Ala-D-Ala)-di-trans,octa-cis-undecaprenyl diphosphate = [GlcNAc-(1->4)-Mur2Ac(oyl-L-Ala-gamma-D-Glu-L-Lys-D-Ala-D-Ala)](n+1)-di-trans,octa-cis-undecaprenyl diphosphate + di-trans,octa-cis-undecaprenyl diphosphate + H(+) [RHEA:23708]
Member: UDP-N-acetylmuramoyl-tripeptide--D-alanyl-D-alanine ligase (EC 6.3.2.10). Genes: murF (C7B65_06670, A0A2T1DJE1)
  D-alanyl-D-alanine + UDP-N-acetyl-alpha-D-muramoyl-L-alanyl-gamma-D-glutamyl-meso-2,6-diaminopimelate + ATP = UDP-N-acetyl-alpha-D-muramoyl-L-alanyl-gamma-D-glutamyl-meso-2,6-diaminopimeloyl-D-alanyl-D-alanine + ADP + phosphate + H(+) [RHEA:28374]
Member: phospho-N-acetylmuramoyl-pentapeptide-transferase (EC 2.7.8.13). Genes: mraY (C7B65_13325, A0A2T1DEX6)
  UDP-N-acetyl-alpha-D-muramoyl-L-alanyl-gamma-D-glutamyl-meso-2,6-diaminopimeloyl-D-alanyl-D-alanine + di-trans,octa-cis-undecaprenyl phosphate = di-trans,octa-cis-undecaprenyl diphospho-N-acetyl-alpha-D-muramoyl-L-alanyl-D-glutamyl-meso-2,6-diaminopimeloyl-D-alanyl-D-alanine + UMP [RHEA:28386]
Member: undecaprenyldiphospho-muramoylpentapeptide beta-N-acetylglucosaminyltransferase (EC 2.4.1.227). Genes: murG (C7B65_06355, A0A2T1DJN7)
  di-trans,octa-cis-undecaprenyl diphospho-N-acetyl-alpha-D-muramoyl-L-alanyl-D-glutamyl-meso-2,6-diaminopimeloyl-D-alanyl-D-alanine + UDP-N-acetyl-alpha-D-glucosamine = di-trans,octa-cis-undecaprenyl diphospho-[N-acetyl-alpha-D-glucosaminyl-(1->4)]-N-acetyl-alpha-D-muramoyl-L-alanyl-D-glutamyl-meso-2,6-diaminopimeloyl-D-alanyl-D-alanine + UDP + H(+) [RHEA:31227]
Other members. Genes: C7B65_16805 (A0A2T1DC36), C7B65_16585 (A0A2T1DCA0), C7B65_07775 (A0A2T1DIW6), mviN (C7B65_02750, A0A2T1DM32), C7B65_03215 (A0A2T1DM80)
